Organism: Acinetobacter tandoii DSM 14970 = CIP 107469. Proteins placed by automatic annotation (unreviewed entries).

Sub-pathway: (S)-tetrahydrodipicolinate from L-aspartate
Step 1 of 4: aspartate kinase (EC 2.7.2.4). Genes: I593_01492 (R9B144)
  L-aspartate + ATP = 4-phospho-L-aspartate + ADP [RHEA:23776]
Step 2 of 4: aspartate-semialdehyde dehydrogenase (EC 1.2.1.11). Genes: asd (I593_03269, R9AWN9)
  L-aspartate 4-semialdehyde + phosphate + NADP(+) = 4-phospho-L-aspartate + NADPH + H(+) [RHEA:24284]
Step 3 of 4: 4-hydroxy-tetrahydrodipicolinate synthase (EC 4.3.3.7). Genes: dapA (I593_03925, R9ARD6)
  L-aspartate 4-semialdehyde + pyruvate = (2S,4S)-4-hydroxy-2,3,4,5-tetrahydrodipicolinate + H2O + H(+) [RHEA:34171]
Step 4 of 4: 4-hydroxy-tetrahydrodipicolinate reductase (EC 1.17.1.8). Genes: dapB (I593_03951, R9AKF6)
  (S)-2,3,4,5-tetrahydrodipicolinate + NAD(+) + H2O = (2S,4S)-4-hydroxy-2,3,4,5-tetrahydrodipicolinate + NADH + H(+) [RHEA:35323]
  (S)-2,3,4,5-tetrahydrodipicolinate + NADP(+) + H2O = (2S,4S)-4-hydroxy-2,3,4,5-tetrahydrodipicolinate + NADPH + H(+) [RHEA:35331]

Sub-pathway: LL-2,6-diaminopimelate from (S)-tetrahydrodipicolinate (succinylase route)
Step 1 of 3: 2,3,4,5-tetrahydropyridine-2,6-dicarboxylate N-succinyltransferase (EC 2.3.1.117). Genes: dapD (I593_01783, R9AY33)
  (S)-2,3,4,5-tetrahydrodipicolinate + succinyl-CoA + H2O = (S)-2-succinylamino-6-oxoheptanedioate + CoA [RHEA:17325]
Step 3 of 3: succinyl-diaminopimelate desuccinylase (EC 3.5.1.18). Genes: dapE (I593_02009, R9AY58)
  N-succinyl-(2S,6S)-2,6-diaminopimelate + H2O = (2S,6S)-2,6-diaminopimelate + succinate [RHEA:22608]

Sub-pathway: DL-2,6-diaminopimelate from LL-2,6-diaminopimelate
Step 1 of 1: diaminopimelate epimerase (EC 5.1.1.7). Genes: dapF (I593_00771, R9B8L5)
  (2S,6S)-2,6-diaminopimelate = meso-2,6-diaminopimelate [RHEA:15393]

Sub-pathway: L-lysine from DL-2,6-diaminopimelate
Step 1 of 1: diaminopimelate decarboxylase (EC 4.1.1.20). Genes: lysA (I593_00770, R9B7U6)
  meso-2,6-diaminopimelate + H(+) = L-lysine + CO2 [RHEA:15101]

Pathway: L-lysine biosynthesis via DAP pathway (amino-acid biosynthesis) in Acinetobacter tandoii DSM 14970 = CIP 107469.
